5-phospho-alpha-D-ribose 1-diphosphate biosynthesis in Streptomyces botrytidirepellens

Class: Metabolic intermediate biosynthesis. Proteins placed by automatic annotation (unreviewed entries).

Sub-pathway: 5-phospho-alpha-D-ribose 1-diphosphate from D-ribose 5-phosphate (route I)
Step 1 of 1: ribose-phosphate diphosphokinase (EC 2.7.6.1). Genes: prs (EEJ42_18200, A0A3M8W2I7)
  D-ribose 5-phosphate + ATP = 5-phospho-alpha-D-ribose 1-diphosphate + AMP + H(+) [RHEA:15609]
